Organism: Eurystomus gularis. Proteins placed by automatic annotation (unreviewed entries).

Member. Genes: Ptgs2 (EURGUL_R13872, A0A7L4DJI0)
  (9Z,12Z)-octadecadienoate + AH2 + O2 = (13S)-hydroxy-(9Z,11E)-octadecadienoate + A + H2O [RHEA:75451]
  (9Z,12Z)-octadecadienoate + AH2 + O2 = (13R)-hydroxy-(9Z,11E)-octadecadienoate + A + H2O [RHEA:75455]
  (9Z,12Z)-octadecadienoate + AH2 + O2 = (9R)-hydroxy-(10E,12Z)-octadecadienoate + A + H2O [RHEA:75447]
  (9Z,12Z)-octadecadienoate + AH2 + O2 = (9S)-hydroxy-(10E,12Z)-octadecadienoate + A + H2O [RHEA:75459]
Member. Genes: Ptgs1 (EURGUL_R04316, A0A7L4D885)
  (9Z,12Z)-octadecadienoate + AH2 + O2 = (13S)-hydroxy-(9Z,11E)-octadecadienoate + A + H2O [RHEA:75451]
  (9Z,12Z)-octadecadienoate + AH2 + O2 = (13R)-hydroxy-(9Z,11E)-octadecadienoate + A + H2O [RHEA:75455]
  (9Z,12Z)-octadecadienoate + AH2 + O2 = (9S)-hydroxy-(10E,12Z)-octadecadienoate + A + H2O [RHEA:75459]
  (9Z,12Z)-octadecadienoate + AH2 + O2 = (9R)-hydroxy-(10E,12Z)-octadecadienoate + A + H2O [RHEA:75447]

Pathway: prostaglandin biosynthesis (lipid metabolism) in Eurystomus gularis.
